AMP biosynthesis via salvage pathway in Ramlibacter rhizophilus

Class: Purine metabolism. Proteins placed by automatic annotation (unreviewed entries).

Sub-pathway: AMP from ADP
Step 1 of 1: adenylate kinase (EC 2.7.4.3). Genes: adk (EZ242_03165, A0A4Z0C1R9)
  AMP + ATP = 2 ADP [RHEA:12973]
